Organism: Davidia involucrata
Source: MapMan bin assignment (PLAZA 5.0)

Genes assigned to this bin (1):
- Dinv27272

MapMan bin: Cell cycle organisation > DNA replication > elongation > DNA-tracking platform > PCNA sliding clamp loader complex > component RFC4
Identifier: 13.2.3.4.2.4
Parent bin: Cell cycle organisation > DNA replication > elongation > DNA-tracking platform > PCNA sliding clamp loader complex
